Pathway: Axon guidance - Marmota marmota marmota (Alpine marmot)
KEGG pathway mmma04360
Organism: Marmota marmota marmota (Alpine marmot) (Eukaryotes > Animals > Mammals > Rodents)
Genes are placed on KEGG's reference pathway by orthology. The organism may not use every step.
Class: Organismal Systems > Development and regeneration

Axon guidance represents a key stage in the formation of neuronal network. Axons are guided by a variety of guidance factors, such as netrins, ephrins, Slits, and semaphorins. These guidance cues are read by growth cone receptors, and signal transduction pathways downstream of these receptors converge onto the Rho GTPases to elicit changes in cytoskeletal organization that determine which way the growth cone will turn.

Interactions and regulation (reference wiring, genes placed by orthology):
Key: -> activation, -| inhibition, => induced expression, =| repressed expression, --- binding, -+- dissociation, ..> indirect effect, -/- lost interaction, ... state change.
Ntng1 --- Lrrc4c
Ntng2 --- Lrrc4
Dcc -> Plcg1/Plcg2
Dcc -> Ptk2 (phosphorylation)
Dcc --- Nck1
Nck1 --- Pak1 group (Pak1, Pak2, Pak3, Pak5, Pak6, 107154287 [PAK2])
Ptk2 -> Fyn
Fyn -> Rac1/Rac3; Cdc42
Fyn -| Rhoa/107142324 [RHOA]/107153326 [RHOA]
Rhoa/107142324 [RHOA]/107153326 [RHOA] -> Rock1/Rock2
Cdc42 -> Pak1 group; Ablim2/Ablim3/Ablim1
Rac1/Rac3 -> Pak1 group; Ablim2/Ablim3/Ablim1
Plcg1/Plcg2 -> Calcium cation (indirect effect)
Calcium cation -> Ppp3ca group (Ppp3ca, Ppp3cc, Ppp3cb, Ppp3r1, Ppp3r2)
Ppp3ca group -> Nfatc2/Nfatc3/Nfatc4 (dephosphorylation)
Rgma -> Neo1
Neo1 -> Ptk2
Neo1 --- Arhgef12
Ptk2 -> Rhoa/107142324 [RHOA]/107153326 [RHOA] (indirect effect)
Rock1/Rock2 -> Myl5 group (Myl5, Myl9, 107139615 [MYL12], 107139616 [MYL12]) (phosphorylation)
Ptk2 -> Dcc; Unc5c group (Unc5c, Unc5a, Unc5b, Unc5d) (phosphorylation)
Unc5c group --- Ptpn11/107136763 [PTPN11]
Efna5 group (Efna5, Efna1, Efna3, Efna4, Efna2) -> Rasa1; Fyn; Epha1 group (Epha1, Epha2, Epha3, Epha4, Epha5, Epha6, Epha7, Epha8)
Epha1 group -> Abl1; Rasa1; Ngef
Ngef -> Rhoa/107142324 [RHOA]/107153326 [RHOA]
Ngef -| Rac1/Rac3; Cdc42
Rasa1 -| Hras/Kras/Nras
Hras/Kras/Nras -> Mapk3/Mapk1 (indirect effect)
Abl1 -> Enah
Efnb2/Efnb1/Efnb3 -> Nck2; Ephb1 group (Ephb1, Ephb2, Ephb3, Ephb4, Ephb6)
Efnb2/Efnb1/Efnb3 --- Rgs3
Rgs3 -| Gnai2/Gnai1/Gnai3
Nck2 -> Ptk2
Ephb1 group -> Abl1; Rasa1; Ngef
Cxcl12 -> Cxcr4
Cxcr4 -> Gnai2/Gnai1/Gnai3
Slit1 -> Robo2; Robo1
Robo1 -> Srgap1/Srgap2/Srgap3; the complex of Nck2 + Pak1 group
the complex of Nck2 + Pak1 group -> Rac1/Rac3
Srgap1/Srgap2/Srgap3 -| Cdc42
Robo2 -> Srgap1/Srgap2/Srgap3; the complex of Nck2 + Pak1 group
Slit2 -> Robo2; Robo1
Robo3 -| Robo1
Abl1 -> Enah; Robo2; Robo1 (phosphorylation)
Pak1 group --- Nck2
Sema3b group (Sema3b, Sema3f, Sema3e, Sema3d, Sema3c, Sema3a, Sema3g) -> Nrp1
L1cam -> Nrp1
Fes -> Plxna2 group (Plxna2, Plxna4, Plxna1, Plxna3); Dpysl2 (phosphorylation)
Plxna2 group -> Rac1/Rac3
Plxna2 group --- Rnd1; Nrp1
Pak1 group -> Limk1/107158475 [LIMK2] (phosphorylation)
Limk1/107158475 [LIMK2] -| Cfl2 group (Cfl2, Cfl1, 107144733 [CFL], 107161007 [CFL]) (phosphorylation)
Rnd1 -| Rhoa/107142324 [RHOA]/107153326 [RHOA]
Fyn -> Plxna2 group; Cdk5 (phosphorylation)
Cdk5 -> Dpysl2 (phosphorylation)
Rhod -| Rnd1
Rhod --- Plxna2 group
Gsk3b -> Dpysl2 (phosphorylation)
Sema4b group (Sema4b, Sema4g, Sema4c, Sema4f, Sema4a, Sema4d) -> Plxnb1/Plxnb2/Plxnb3
Plxnb1/Plxnb2/Plxnb3 -| Rac1/Rac3; Rras
Plxnb1/Plxnb2/Plxnb3 --- Met; Rnd1; Arhgef12
Rras -> Rhoa/107142324 [RHOA]/107153326 [RHOA]
Rhoa/107142324 [RHOA]/107153326 [RHOA] -> Raf1 (indirect effect)
Arhgef12 -> Rhoa/107142324 [RHOA]/107153326 [RHOA]
Rnd1 -> Rhoa/107142324 [RHOA]/107153326 [RHOA]
Sema7a -> Plxnc1; Itgb1
Itgb1 -> Ptk2 (indirect effect)
Ptk2 -> Mapk3/Mapk1 (indirect effect)
Shh -> Ptch1; Boc
Ptch1 -> Smo
Smo -> Prkca
Smo -> Calcium cation (indirect effect)
Calcium cation -> Prkca
Prkca -> Ilk (phosphorylation)
Boc -> Smo
Smo -> Fyn (phosphorylation, indirect effect)
Wnt5a/Wnt5b -> Fzd3; Ryk
Ryk -> Calcium cation (indirect effect)
Calcium cation -> Camk2d group (Camk2d, Camk2a, Camk2b, Camk2g)
Fzd3 -> Calcium cation (indirect effect)
Wnt4 -> Fzd3
Fzd3 -> Pik3cb group (Pik3cb, Pik3ca, Pik3cd, Pik3r1, Pik3r3, Pik3r2) (indirect effect)
Pik3cb group -> Pdpk1 (indirect effect)
Pdpk1 -> the complex of Prkcz + Pard6b/Pard6a + Pard3 (indirect effect)
the complex of Prkcz + Pard6b/Pard6a + Pard3 -| Gsk3b (phosphorylation)
the complex of Bmp7 + Gdf7 -> the complex of Bmpr1b + Bmpr2
the complex of Bmpr1b + Bmpr2 -> Limk1
Limk1 -| Cfl2 group (phosphorylation)
Trpc1 group (Trpc1, Trpc3, Trpc4, Trpc6, 125614291 [TRPC5]) -> Bmpr2
Ppp3ca group -> Ssh1/Ssh2/Ssh3
Ssh1/Ssh2/Ssh3 -> Cfl2 group (dephosphorylation)
Pard3 --- the complex of Prkcz + Pard6b/Pard6a

Genes:
Wnt4 (107142152): protein Wnt-4 [K00408]
Wnt5a (107149617): LOW QUALITY PROTEIN: protein Wnt-5a [K00444]
Wnt5b (107155012): protein Wnt-5b isoform X3 [K00444]
Pik3cb (107143149): phosphatidylinositol 4,5-bisphosphate 3-kinase catalytic subunit beta isoform isoform X1 [K00922; EC 2.7.1.153]
Pik3ca (107149519): phosphatidylinositol 4,5-bisphosphate 3-kinase catalytic subunit alpha isoform [K00922; EC 2.7.1.153]
Pik3cd (107155522): phosphatidylinositol 4,5-bisphosphate 3-kinase catalytic subunit delta isoform isoform X1 [K00922; EC 2.7.1.153]
Plcg1 (107138082): 1-phosphatidylinositol 4,5-bisphosphate phosphodiesterase gamma-1 [K01116; EC 3.1.4.11]
Cdk5 (107148934): cyclin-dependent kinase 5 [K02090; EC 2.7.11.22]
Fzd3 (107153882): frizzled-3 [K02329]
Pik3r1 (107139438): phosphatidylinositol 3-kinase regulatory subunit alpha isoform X2 [K02649]
Pik3r3 (107141811): phosphatidylinositol 3-kinase regulatory subunit gamma [K02649]
Pik3r2 (107145061): phosphatidylinositol 3-kinase regulatory subunit beta [K02649]
Prkca (107158309): protein kinase C alpha type [K02677; EC 2.7.11.13]
Hras (107157108): GTPase HRas isoform X1 [K02833]
Gsk3b (107136282): glycogen synthase kinase-3 beta isoform X1 [K03083; EC 2.7.11.26]
Cxcr4 (107136819): C-X-C chemokine receptor type 4 [K04189]
Pard3 (107140411): partitioning defective 3 homolog isoform X2 [K04237]
Ppp3ca (107141348): protein phosphatase 3 catalytic subunit alpha isoform X1 [K04348; EC 3.1.3.16]
Ppp3cc (107153931): serine/threonine-protein phosphatase 2B catalytic subunit gamma isoform isoform X1 [K04348; EC 3.1.3.16]
Ppp3cb (107154781): serine/threonine-protein phosphatase 2B catalytic subunit beta isoform isoform X1 [K04348; EC 3.1.3.16]
Rasa1 (107152337): Ras GTPase-activating protein 1 [K04352]
Raf1 (107150090): RAF proto-oncogene serine/threonine-protein kinase isoform X2 [K04366; EC 2.7.11.1]
Mapk3 (107146562): mitogen-activated protein kinase 3 [K04371; EC 2.7.11.24]
Mapk1 (107154676): mitogen-activated protein kinase 1 [K04371; EC 2.7.11.24]
Rac1 (107155970): ras-related C3 botulinum toxin substrate 1 isoform X2 [K04392]
Cdc42 (107142153): cell division control protein 42 homolog isoform X2 [K04393]
Pak1 (107156771): serine/threonine-protein kinase PAK 1 [K04409; EC 2.7.11.1]
Pak2 (107143215): serine/threonine-protein kinase PAK 2 [K04410; EC 2.7.11.1]
107154287: serine/threonine-protein kinase PAK 2-like [K04410; EC 2.7.11.1]
107142324: transforming protein RhoA-like [K04513]
Rhoa (107143485): transforming protein RhoA [K04513]
107153326: transforming protein RhoA-like [K04513]
Rock1 (107139600): rho-associated protein kinase 1 isoform X1 [K04514; EC 2.7.11.39]
Camk2d (107141405): calcium/calmodulin-dependent protein kinase type II subunit delta isoform X9 [K04515; EC 2.7.11.17]
Camk2a (107142680): calcium/calmodulin-dependent protein kinase type II subunit alpha isoform X1 [K04515; EC 2.7.11.17]
Camk2b (107146068): calcium/calmodulin-dependent protein kinase type II subunit beta isoform X1 [K04515; EC 2.7.11.17]
Camk2g (107158156): calcium/calmodulin-dependent protein kinase type II subunit gamma isoform X1 [K04515; EC 2.7.11.17]
Gnai2 (107143459): guanine nucleotide-binding protein G(i) subunit alpha-2 isoform X1 [K04630]
Gnai1 (107144582): LOW QUALITY PROTEIN: guanine nucleotide-binding protein G(i) subunit alpha-1 [K04630]
Gnai3 (107158616): guanine nucleotide-binding protein G(i) subunit alpha-3 [K04630]
Bmpr2 (107138367): bone morphogenetic protein receptor type-2 isoform X1 [K04671; EC 2.7.11.30]
Trpc1 (107143140): short transient receptor potential channel 1 isoform X1 [K04964]
Trpc3 (107136740): short transient receptor potential channel 3 isoform X3 [K04966]
Trpc4 (107140853): short transient receptor potential channel 4 isoform X1 [K04967]
125614291: short transient receptor potential channel 5 [K04968]
Trpc6 (107145719): short transient receptor potential channel 6 isoform X1 [K04969]
Met (107144489): hepatocyte growth factor receptor isoform X1 [K05099; EC 2.7.10.1]
Epha1 (107148980): ephrin type-A receptor 1 isoform X2 [K05102; EC 2.7.10.1]
Epha2 (107141585): ephrin type-A receptor 2 [K05103; EC 2.7.10.1]
Epha3 (107136390): ephrin type-A receptor 3 isoform X1 [K05104; EC 2.7.10.1]
Epha4 (107138736): ephrin type-A receptor 4 [K05105; EC 2.7.10.1]
Epha5 (107139261): ephrin type-A receptor 5 isoform X1 [K05106; EC 2.7.10.1]
Epha6 (107136082): ephrin type-A receptor 6 [K05107; EC 2.7.10.1]
Epha7 (107152690): ephrin type-A receptor 7 isoform X1 [K05108; EC 2.7.10.1]
Epha8 (107141562): ephrin type-A receptor 8 [K05109; EC 2.7.10.1]
Ephb1 (107143157): ephrin type-B receptor 1 [K05110; EC 2.7.10.1]
Ephb2 (107141560): ephrin type-B receptor 2 isoform X1 [K05111; EC 2.7.10.1]
Ephb3 (107154331): ephrin type-B receptor 3 [K05112; EC 2.7.10.1]
Ephb4 (107147078): ephrin type-B receptor 4 [K05113; EC 2.7.10.1]
Ephb6 (107148987): ephrin type-B receptor 6 [K05114; EC 2.7.10.1]
Ryk (107143380): tyrosine-protein kinase RYK isoform X1 [K05128; EC 2.7.10.1]
Efna5 (107140953): ephrin-A [K05462]
Efna1 (107156729): ephrin-A [K05462]
Efna3 (107156731): ephrin-A [K05462]
Efna4 (107156732): ephrin-A [K05462]
Efna2 (107157385): ephrin-A [K05462]
Efnb2 (107140914): ephrin-B [K05463]
Efnb1 (107155623): ephrin-B [K05463]
Efnb3 (107158086): ephrin-B [K05463]
Fyn (107154658): tyrosine-protein kinase Fyn isoform X1 [K05703; EC 2.7.10.2]
Itgb1 (107140415): integrin beta-1 isoform X2 [K05719]
Ptk2 (107142960): focal adhesion kinase 1 isoform X22 [K05725; EC 2.7.10.2]
Pak3 (107152400): serine/threonine-protein kinase PAK 3 isoform X1 [K05733; EC 2.7.11.1]
Pak6 (107138233): serine/threonine-protein kinase PAK 6 [K05735; EC 2.7.11.1]
Pak5 (107160861): serine/threonine-protein kinase PAK 5 isoform X1 [K05736; EC 2.7.11.1]
Limk1 (107147031): LIM domain kinase 1 isoform X1 [K05743; EC 2.7.11.1]
107158475: LIM domain kinase 2 isoform X5 [K05744; EC 2.7.11.1]
Enah (107140281): enabled [K05746]
107144733: cofilin-1-like [K05765]
Cfl2 (107147186): cofilin-2 [K05765]
Cfl1 (107156946): cofilin-1 [K05765]
107161007: cofilin-1-like [K05765]
Ssh1 (107154617): protein phosphatase Slingshot homolog 1 isoform X1 [K05766; EC 3.1.3.16, 3.1.3.48]
Ssh2 (107155231): protein phosphatase Slingshot homolog 2 isoform X3 [K05766; EC 3.1.3.16, 3.1.3.48]
Ssh3 (107156996): protein phosphatase Slingshot homolog 3 isoform X1 [K05766; EC 3.1.3.16, 3.1.3.48]
Plcg2 (107150868): 1-phosphatidylinositol 4,5-bisphosphate phosphodiesterase gamma-2 isoform X2 [K05859; EC 3.1.4.11]
Pard6b (107137207): partitioning defective 6 homolog beta [K06093]
Pard6a (107151096): partitioning defective 6 homolog alpha isoform X1 [K06093]
Ptch1 (107157623): protein patched homolog 1 [K06225]
Smo (107149063): LOW QUALITY PROTEIN: smoothened homolog [K06226]
Ppp3r1 (107137223): calcineurin subunit B type 1 [K06268]
Ppp3r2 (107147622): calcineurin subunit B type 2 [K06268]
Ilk (107135604): integrin-linked protein kinase isoform X1 [K06272; EC 2.7.11.1]
Pdpk1 (107146703): 3-phosphoinositide-dependent protein kinase 1 [K06276; EC 2.7.11.1]
Sema4b (107148421): semaphorin 4 [K06521]
Sema4g (107149809): semaphorin 4 [K06521]
Sema4c (107154123): semaphorin 4 [K06521]
Sema4f (107154238): semaphorin 4 [K06521]
Sema4a (107156696): semaphorin 4 [K06521]
Sema4d (107157609): semaphorin 4 [K06521]
Sema7a (107137953): semaphorin 7 [K06529]
L1cam (107160316): L1 cell adhesion molecule [K06550]
Plxnc1 (107139690): plexin C [K06572]
Abl1 (107151996): tyrosine-protein kinase ABL1 isoform X1 [K06619; EC 2.7.10.2]
Nrp1 (107140413): neuropilin 1 [K06724]
Robo1 (107136093): roundabout, axon guidance receptor 1 [K06753]
Robo2 (107136096): roundabout, axon guidance receptor 2 [K06754]
Robo3 (107153483): roundabout, axon guidance receptor 3 [K06755]
Dcc (107139499): netrin receptor DCC isoform X1 [K06765]
Neo1 (107137581): neogenin [K06766]
Plxna2 (107140311): plexin A [K06820]
Plxna4 (107149139): plexin A [K06820]
Plxna1 (107160069): plexin A [K06820]
Plxna3 (107160312): plexin A [K06820]
Plxnb1 (107143523): plexin B [K06821]
Plxnb2 (107160233): plexin B [K06821]
Plxnb3 (107160265): plexin B [K06821]
Slit1 (107149935): slit 1 [K06838]
Slit2 (107138924): slit 2 [K06839]
Sema3b (107143458): semaphorin 3 [K06840]
Sema3f (107143463): semaphorin 3 [K06840]
Sema3e (107144444): semaphorin 3 [K06840]
Sema3d (107144447): semaphorin 3 [K06840]
Sema3c (107144586): semaphorin 3 [K06840]
Sema3a (107144589): semaphorin 3 [K06840]
Sema3g (107149644): semaphorin 3 [K06840]
Sema5b (107143239): semaphorin 5 [K06841]
Sema5a (107146372): semaphorin 5 [K06841]
Sema6d (107138125): semaphorin 6 [K06842]
Sema6a (107144775): semaphorin 6 [K06842]
Sema6c (107156623): semaphorin 6 [K06842]
Sema6b (107157451): semaphorin 6 [K06842]
Ntn4 (107140000): netrin 4 [K06845]
107136763: tyrosine-protein phosphatase non-receptor type 11 [K07293; EC 3.1.3.48]
Ptpn11 (107158652): tyrosine-protein phosphatase non-receptor type 11 isoform X2 [K07293; EC 3.1.3.48]
Nck1 (107143370): cytoplasmic protein NCK1 isoform X1 [K07365]
Ablim2 (107138905): actin-binding LIM protein [K07520]
Ablim3 (107142509): actin-binding LIM protein [K07520]
Ablim1 (107149913): actin-binding LIM protein [K07520]
Unc5c (107141139): netrin receptor unc-5 [K07521]
Unc5a (107144629): netrin receptor unc-5 [K07521]
Unc5b (107154808): netrin receptor unc-5 [K07521]
Unc5d (107155379): netrin receptor unc-5 [K07521]
Ntng1 (107156537): netrin-G1 [K07522]
Lrrc4c (107135764): netrin-G1 ligand [K07523]
Rgs3 (107147675): regulator of G-protein signalling 3 [K07524]
Ngef (107138803): ephexin-1 isoform X1 [K07525]
Srgap1 (107139737): SLIT-ROBO Rho GTPase-activating protein 1 isoform X1 [K07526]
Srgap2 (107140611): SLIT-ROBO Rho GTPase-activating protein 2 isoform X1 [K07526]
Srgap3 (107150126): SLIT-ROBO Rho GTPase-activating protein 3 isoform X1 [K07526]
Fes (107148409): tyrosine-protein kinase Fes/Fps isoform X1 [K07527; EC 2.7.10.2]
Dpysl2 (107153904): dihydropyrimidinase-related protein 2 [K07528]
Rhod (107156874): Ras homolog gene family, member D [K07530]
Rnd1 (107148591): Rho family GTPase 1 [K07531]
Arhgef12 (107145661): rho guanine nucleotide exchange factor 12 [K07532]
Kras (107152729): GTPase KRas isoform X1 [K07827]
Nras (107156178): GTPase NRas [K07828]
Rras (107151242): Ras-related protein R-Ras [K07829]
Rac3 (107157825): ras-related C3 botulinum toxin substrate 3 [K07861]
Cxcl12 (107153384): stromal cell-derived factor 1 isoform X1 [K10031]
Shh (107156278): sonic hedgehog protein [K11988]
Myl5 (107139061): myosin regulatory light chain 5 [K12753]
Myl9 (107138444): myosin regulatory light polypeptide 9 [K12755]
107139615: myosin regulatory light chain 12 [K12757]
107139616: myosin regulatory light chain 12 [K12757]
Bmpr1b (107141329): bone morphogenetic protein receptor type-1B isoform X1 [K13578; EC 2.7.11.30]
Lrrc4 (107144516): netrin-G2 ligand [K16351]
Ntng2 (107152160): netrin-G2 [K16359]
Bmp7 (107137429): bone morphogenetic protein 7 [K16621]
Nfatc2 (107137245): nuclear factor of activated T-cells, cytoplasmic 2 isoform X2 [K17332]
Nfatc3 (107151069): nuclear factor of activated T-cells, cytoplasmic 3 [K17333]
Nfatc4 (107147440): nuclear factor of activated T-cells, cytoplasmic 4 [K17334]
Rock2 (107137496): rho-associated protein kinase 2 isoform X6 [K17388; EC 2.7.11.39]
Prkcz (107155579): protein kinase C zeta type isoform X3 [K18952; EC 2.7.11.13]
Nck2 (107158533): cytoplasmic protein NCK2 [K19862]
Gdf7 (107137050): growth differentiation factor 7 [K20013]
Boc (107136035): brother of CDO [K20020]
Rgma (107148455): repulsive guidance molecule A [K23096]
